# ABC transporters - Anolis carolinensis (green anole)
KEGG pathway acs02010
Organism: Anolis carolinensis (green anole) (Eukaryotes > Animals > Reptiles > Squamata)
Derived from the reference map by orthology, which does not show that the pathway is active here.
Class: Environmental Information Processing > Membrane transport

## Genes
  cftr (100559531): cystic fibrosis transmembrane conductance regulator [K05031; EC 5.6.1.6]
  abcc8 (100562467): ATP-binding cassette subfamily C (CFTR/MRP) member 8 [K05032]
  abcc9 (100559859): ATP binding cassette subfamily C member 9 [K05033]
  abca1 (100557081): ATP-binding cassette, subfamily A (ABC1), member 1 [K05641]
  abca2 (100561531): ATP-binding cassette, subfamily A (ABC1), member 2 [K05642]
  abca3 (100554200): ATP-binding cassette, subfamily A (ABC1), member 3 [K05643]
  abca4 (100560775): ATP-binding cassette, subfamily A (ABC1), member 4 [K05644]
  abca12 (100563318): ATP-binding cassette, subfamily A (ABC1), member 12 [K05646]
  100565141: ATP-binding cassette, subfamily A (ABC1), member 5 [K05648]
  abca5 (100565339): ATP-binding cassette, subfamily A (ABC1), member 5 [K05648]
  100564947: ATP-binding cassette, subfamily A (ABC1), member 9 [K05651]
  103282465: antigen peptide transporter 1 [K05653; EC 7.4.2.14]
  tap2 (100559367): ATP-binding cassette, subfamily B (MDR/TAP), member 3 [K05654; EC 7.4.2.14]
  abcb8 (100555108): ATP-binding cassette, subfamily B (MDR/TAP), member 8 [K05655]
  abcb9 (100560859): ATP binding cassette subfamily B member 9 [K05656]
  abcb10 (100560622): ATP-binding cassette, subfamily B (MDR/TAP), member 10 [K05657]
  abcb1 (100555474): ATP binding cassette subfamily B member 1 [K05658; EC 7.6.2.2]
  abcb5 (100566687): ATP-binding cassette, subfamily B (MDR/TAP), member 5 [K05660]
  abcb6 (100563843): ATP-binding cassette, subfamily B (MDR/TAP), member 6 [K05661]
  abcb7 (100567948): ATP-binding cassette, subfamily B (MDR/TAP), member 7 [K05662]
  abcb11 (100562928): ATP binding cassette subfamily B member 11 [K05664]
  abcb11 (100565276): bile salt export pump [K05664]
  abcc1 (100559502): ATP-binding cassette, subfamily C (CFTR/MRP), member 1 [K05665; EC 7.6.2.3]
  abcc2 (100563787): ATP-binding cassette, subfamily C (CFTR/MRP), member 2 [K05666]
  abcc3 (100566537): ATP-binding cassette, subfamily C (CFTR/MRP), member 3 [K05667]
  abcc5 (100566117): ATP-binding cassette, subfamily C (CFTR/MRP), member 5 [K05668]
  abcc6 (100566640): ATP-binding cassette, subfamily C (CFTR/MRP), member 6 [K05669]
  100567670: ATP-binding cassette, subfamily C (CFTR/MRP), member 13 [K05670]
  abcc12 (100558155): ATP-binding cassette, subfamily C (CFTR/MRP), member 12 [K05672]
  abcc4 (100558731): ATP-binding cassette, subfamily C (CFTR/MRP), member 4 [K05673]
  abcc10 (100559711): ATP-binding cassette, subfamily C (CFTR/MRP), member 10 [K05674]
  abcd1 (100561222): ATP binding cassette subfamily D member 1 [K05675; EC 7.6.2.4]
  abcd2 (100556516): ATP binding cassette subfamily D member 2 [K05676; EC 7.6.2.4]
  abcd3 (100560970): ATP binding cassette subfamily D member 3 [K05677; EC 7.6.2.4]
  abcd4 (100554658): ATP binding cassette subfamily D member 4 [K05678; EC 7.6.2.8]
  abcg1 (100557684): ATP-binding cassette, subfamily G (WHITE), member 1 [K05679]
  abcg4 (100552294): ATP-binding cassette, subfamily G (WHITE), member 4 [K05680]
  100567146: ATP-binding cassette sub-family G member 2 [K05681]
  100567722: ATP-binding cassette sub-family G member 2 [K05681]
  100567919: ATP-binding cassette sub-family G member 2 [K05681]
  abcg5 (100553588): ATP-binding cassette, subfamily G (WHITE), member 5 (sterolin 1) [K05683]
  abcg8 (100553787): ATP-binding cassette, subfamily G (WHITE), member 8 (sterolin 2) [K05684]
